O-Antigen repeat unit biosynthesis - Thomasclavelia spiroformis
KEGG pathway tsf00542
Organism: Thomasclavelia spiroformis (Prokaryotes > Bacteria > other Bacillota > Thomasclavelia)
Derived from the reference map by orthology, which does not show that the pathway is active here.
Class: Metabolism > Glycan biosynthesis and metabolism

Genes
NQ543_10055: undecaprenyl/decaprenyl-phosphate alpha-N-acetylglucosaminyl 1-phosphate transferase [K02851; EC 2.7.8.33, 2.7.8.35]
